Peptidoglycan biosynthesis in Hymenobacter amundsenii

Class: Cell wall biogenesis. Proteins placed by automatic annotation (unreviewed entries).

Member: D-alanine--D-alanine ligase (EC 6.3.2.4). Genes: ddl (CDA63_03655, A0A246FNY8)
  2 D-alanine + ATP = D-alanyl-D-alanine + ADP + phosphate + H(+) [RHEA:11224]
Member: UDP-N-acetylmuramate dehydrogenase (EC 1.3.1.98). Genes: murB (CDA63_16790, A0A246FHE1)
  UDP-N-acetyl-alpha-D-muramate + NADP(+) = UDP-N-acetyl-3-O-(1-carboxyvinyl)-alpha-D-glucosamine + NADPH + H(+) [RHEA:12248]
Member: glutamate racemase (EC 5.1.1.3). Genes: murI (CDA63_11235, A0A246FK71)
  L-glutamate = D-glutamate [RHEA:12813]
Member: UDP-N-acetylmuramoyl-L-alanine--D-glutamate ligase (EC 6.3.2.9). Genes: murD (CDA63_11495, A0A246FKC7)
  UDP-N-acetyl-alpha-D-muramoyl-L-alanine + D-glutamate + ATP = UDP-N-acetyl-alpha-D-muramoyl-L-alanyl-D-glutamate + ADP + phosphate + H(+) [RHEA:16429]
Member: UDP-N-acetylglucosamine 1-carboxyvinyltransferase (EC 2.5.1.7). Genes: murA (CDA63_09740, A0A2D0AG27)
  phosphoenolpyruvate + UDP-N-acetyl-alpha-D-glucosamine = UDP-N-acetyl-3-O-(1-carboxyvinyl)-alpha-D-glucosamine + phosphate [RHEA:18681]
Member: UDP-N-acetylmuramate--L-alanine ligase (EC 6.3.2.8). Genes: murC (CDA63_11480, A0A246FKA5)
  UDP-N-acetyl-alpha-D-muramate + L-alanine + ATP = UDP-N-acetyl-alpha-D-muramoyl-L-alanine + ADP + phosphate + H(+) [RHEA:23372]
Member: UDP-N-acetylmuramoyl-L-alanyl-D-glutamate--2,6-diaminopimelate ligase (EC 6.3.2.13). Genes: murE (CDA63_11505, A0A246FKD3)
  UDP-N-acetyl-alpha-D-muramoyl-L-alanyl-D-glutamate + meso-2,6-diaminopimelate + ATP = UDP-N-acetyl-alpha-D-muramoyl-L-alanyl-gamma-D-glutamyl-meso-2,6-diaminopimelate + ADP + phosphate + H(+) [RHEA:23676]
Member: peptidoglycan glycosyltransferase (EC 2.4.99.28). Genes: mtgA (CDA63_10975, A0A246FKI2)
  [GlcNAc-(1->4)-Mur2Ac(oyl-L-Ala-gamma-D-Glu-L-Lys-D-Ala-D-Ala)](n)-di-trans,octa-cis-undecaprenyl diphosphate + beta-D-GlcNAc-(1->4)-Mur2Ac(oyl-L-Ala-gamma-D-Glu-L-Lys-D-Ala-D-Ala)-di-trans,octa-cis-undecaprenyl diphosphate = [GlcNAc-(1->4)-Mur2Ac(oyl-L-Ala-gamma-D-Glu-L-Lys-D-Ala-D-Ala)](n+1)-di-trans,octa-cis-undecaprenyl diphosphate + di-trans,octa-cis-undecaprenyl diphosphate + H(+) [RHEA:23708]
Member: UDP-N-acetylmuramoyl-tripeptide--D-alanyl-D-alanine ligase (EC 6.3.2.10). Genes: murF (CDA63_01325, A0A246FQL8)
  D-alanyl-D-alanine + UDP-N-acetyl-alpha-D-muramoyl-L-alanyl-gamma-D-glutamyl-meso-2,6-diaminopimelate + ATP = UDP-N-acetyl-alpha-D-muramoyl-L-alanyl-gamma-D-glutamyl-meso-2,6-diaminopimeloyl-D-alanyl-D-alanine + ADP + phosphate + H(+) [RHEA:28374]
Member: phospho-N-acetylmuramoyl-pentapeptide-transferase (EC 2.7.8.13). Genes: mraY (CDA63_11500, A0A246FKA8)
  UDP-N-acetyl-alpha-D-muramoyl-L-alanyl-gamma-D-glutamyl-meso-2,6-diaminopimeloyl-D-alanyl-D-alanine + di-trans,octa-cis-undecaprenyl phosphate = di-trans,octa-cis-undecaprenyl diphospho-N-acetyl-alpha-D-muramoyl-L-alanyl-D-glutamyl-meso-2,6-diaminopimeloyl-D-alanyl-D-alanine + UMP [RHEA:28386]
Member: undecaprenyldiphospho-muramoylpentapeptide beta-N-acetylglucosaminyltransferase (EC 2.4.1.227). Genes: murG (CDA63_11485, A0A246FKD2)
  di-trans,octa-cis-undecaprenyl diphospho-N-acetyl-alpha-D-muramoyl-L-alanyl-D-glutamyl-meso-2,6-diaminopimeloyl-D-alanyl-D-alanine + UDP-N-acetyl-alpha-D-glucosamine = di-trans,octa-cis-undecaprenyl diphospho-[N-acetyl-alpha-D-glucosaminyl-(1->4)]-N-acetyl-alpha-D-muramoyl-L-alanyl-D-glutamyl-meso-2,6-diaminopimeloyl-D-alanyl-D-alanine + UDP + H(+) [RHEA:31227]
Other members. Genes: CDA63_13135 (A0A246FJ52), CDA63_05830 (A0A246FQC5)
